Flp/Tad pili in Piscinibacter XHJ-5

Genome GCF_029855045.1 (Betaproteobacteria); 10 of 12 orthologous groups present.

- CpaA, Flp/Tad pilus assembly peptidase CpaA/TadV (COG4960): P7V53_RS11845 (WP_280155673.1, 193 aa)
- CpaB, Flp/Tad pilus assembly protein CpaB/RcpC (COG3745): P7V53_RS11855 (WP_280155675.1, 287 aa)
- CpaC, Flp/Tad pilus assembly secretin CpaC/RcpA (COG4964): P7V53_RS11860 (WP_280155676.1, 608 aa)
- CpaE, Flp/Tad pilus assembly ATPase CpaE/TadZ, contains N-terminal REC/TadZ_N domain (COG4963): P7V53_RS11885 (WP_280155681.1, 393 aa)
- CpaF, Flp/Tad pilus assembly ATPase CpaF/TadA (COG4962): P7V53_RS11890 (WP_280155682.1, 451 aa)
- Flp, Flp/Tad pilus pilin protein Flp (COG3847): P7V53_RS11830 (WP_280155670.1, 72 aa), P7V53_RS11835 (WP_280155671.1, 61 aa), P7V53_RS11840 (WP_280155672.1, 61 aa)
- TadB, Flp/Tad pilus assembly platform protein TadB (COG4965): P7V53_RS11895 (WP_280155683.1, 322 aa)
- TadC, Flp/Tad pilus assembly platform protein TadC (COG2064): P7V53_RS11900 (WP_280155684.1, 314 aa)
- TadD, Flp/Tad pilus assembly pilotin TadD, contains TPR repeats (COG5010): P7V53_RS02915 (WP_280153974.1, 225 aa), P7V53_RS04910 (WP_280154360.1, 593 aa), P7V53_RS14205 (WP_280156124.1, 237 aa)
- TadE, Flp/Tad pilus assembly protein TadE/TadG (TadG includes C-terminal von Willebrand factor A (vWFA) domain) (COG4961): P7V53_RS11880 (WP_280155680.1, 148 aa)
Not found in this genome: RcpB (COG6008), TadF (COG6007)
